Benzoate degradation in Streptococcus vulneris
Subsystem of 2853160.3 (emmamglass/ProbioticsAndWomensHealth), a genome-scale metabolic model of Streptococcus vulneris. It holds 5 reactions and 5 genes.
The model file names no subsystems; reactions are grouped by the subsystem or pathway that their identifiers have in BiGG, VMH, KEGG or MetaCyc, so a group may be only a fragment of its pathway.
Gene identifiers with a prefix, such as sjj:SPJ_0097, appear to be sequence matches in KEGG and can belong to other species.

1. Catechol:oxygen 2,3-oxidoreductase(decyclizing), EC 1.13.11.2
   Catechol + O2 → 2-Hydroxymuconic semialdehyde + H+  (cytosol)
   Genes: sjj:SPJ_0097

2. 2,3-dihydroxybenzenesulfonate 2,3-dioxygenase, EC 1.13.11.2
   3-Sulfocatechol + H2O + O2 → Sulfite + 2-Hydroxymuconate + 2 H+  (cytosol)
   Genes: sjj:SPJ_0097

3. 4-oxalocrotonate tautomerase, EC 5.3.2.-, 5.3.2.6
   2-Hydroxymuconate ⇌ 4-Oxalocrotonate  (cytosol)
   Genes: spn:SP_1017

4. 4-Carboxymuconolactone carboxy-lyase, EC 4.1.1.44
   4-Carboxymuconolactone + H+ → CO2 + 3-oxoadipate-enol-lactone  (cytosol)
   Genes: rsc:RCFBP_11121

5. 4-Carboxymethylbut-3-en-4-olide enol-lactonohydrolase, EC 3.1.1.24
   3-oxoadipate-enol-lactone + H2O ⇌ 3-Oxoadipate + H+  (cytosol)
   Genes: mip:AXH82_06675 or bcl:ABC1120